Organism: Prunella fulvescens. Proteins placed by automatic annotation (unreviewed entries).

Sub-pathway: (R)-noradrenaline from dopamine
Step 1 of 1: dopamine beta-monooxygenase (EC 1.14.17.1). Genes: Dbh (PRUFUL_R08351, A0A7L3AAA0)
  dopamine + 2 L-ascorbate + O2 = (R)-noradrenaline + 2 monodehydro-L-ascorbate radical + H2O [RHEA:19117]

Pathway: (R)-noradrenaline biosynthesis (catecholamine biosynthesis) in Prunella fulvescens.
